Organism: Ampelomyces quisqualis. Proteins placed by automatic annotation (unreviewed entries).

Sub-pathway: AMP from adenine
Step 1 of 1: adenine phosphoribosyltransferase (EC 2.4.2.7). Genes: BDU57DRAFT_538749 (A0A6A5QLZ3)
  AMP + diphosphate = 5-phospho-alpha-D-ribose 1-diphosphate + adenine [RHEA:16609]

Sub-pathway: AMP from adenosine
Step 1 of 1: adenosine kinase (EC 2.7.1.20). Genes: BDU57DRAFT_478591 (A0A6A5QK75)
  adenosine + ATP = AMP + ADP + H(+) [RHEA:20824]

Pathway: AMP biosynthesis via salvage pathway (purine metabolism) in Ampelomyces quisqualis.
